ABC transporters - Macrococcus animalis
KEGG pathway manm02010
Organism: Macrococcus animalis (Prokaryotes > Bacteria > Bacilli > Macrococcus)
Derived from the reference map by orthology, which does not show that the pathway is active here.
Only part of this genome's gene assignments is listed here.
Class: Environmental Information Processing > Membrane transport

## Interactions and regulation (reference wiring, genes placed by orthology)
Orthophosphate is linked to the complex of pstA + pstC (relation type not given).
Molybdate is linked to modA (relation type not given).
Maltose/Maltodextrin is linked to ACMGE9_04840 [msmX] (relation type not given).
Betaine/Choline/L-Proline is linked to ACMGE9_02960 [opuC] (relation type not given).
Galactose oligosaccharide/Cyclomaltodextrin/Maltodextrin is linked to ACMGE9_04840 [msmX] (relation type not given).
Melibiose/Raffinose/Isomaltotriose is linked to ACMGE9_04840 [msmX] (relation type not given).
Mannitol/D-Sorbitol is linked to ACMGE9_04840 [msmX] (relation type not given).
Sucrose/Maltose/alpha,alpha-Trehalose is linked to ACMGE9_04840 [msmX] (relation type not given).
Oligopeptide is linked to the complex of opp3b + ACMGE9_02090 [oppA]/ACMGE9_02115 [oppA] (relation type not given).
Cellobiose is linked to ACMGE9_04840 [msmX] (relation type not given).
alpha-1,5-L-Arabinobiose/alpha-1,5-L-Arabinotriose/alpha-1,5-L-Arabinotetraose is linked to ACMGE9_04840 [msmX] (relation type not given).
Chitobiose is linked to ACMGE9_04840 [msmX] (relation type not given).
D-Glucose/D-Mannose is linked to ACMGE9_04840 [msmX] (relation type not given).
Zinc cation is linked to ACMGE9_11550 [znuB] (relation type not given).
Biotin is linked to ACMGE9_05680 [bioY] (relation type not given).
Biotin is linked to ACMGE9_05680 [bioY] (relation type not given).

## Genes
modA (ACMGE9_05900): molybdate transport system substrate-binding protein [K02020]
pstC (ACMGE9_11590): phosphate transport system permease protein [K02037]
pstA (ACMGE9_11595): phosphate transport system permease protein [K02038]
ACMGE9_05680: biotin transporter BioY [K03523]
ACMGE9_02960: ABC transporter permease/substrate-binding protein [K05845]
rbsD (ACMGE9_03690): D-ribose pyranase [K06726; EC 5.4.99.62]
ACMGE9_11550: metal ABC transporter permease [K09816]
ACMGE9_04840: ABC transporter ATP-binding protein [K10112; EC 7.5.2.-]
ACMGE9_02090: peptide ABC transporter substrate-binding protein [K15580]
ACMGE9_02115: ABC transporter substrate-binding protein [K15580]
opp3b (ACMGE9_02110): oligopeptide transport system permease protein [K15581]
ACMGE9_03105: ABC transporter ATP-binding protein/permease [K16013]
